One subsystem of EMBL GEMs Micromonospora siamensis DSM 45097, a genome-scale metabolic model of Micromonospora siamensis DSM 45097: 16 reactions and 19 genes.
The model file names no subsystems; reactions are grouped by the subsystem or pathway that their identifiers have in BiGG, VMH, KEGG or MetaCyc, so a group may be only a fragment of its pathway.

reaction | equation | compartment | EC | gene rule | PMID
Allantoate amidinohydrolase  reversible | Allantoate + H2O ⇌ (-)-Ureidoglycolate + Urea | cytosol | 3.5.3.4 | WP_088970104.1 | -
Phosphoribosylpyrophosphate synthetase | ATP + Alpha-D-Ribose 5-phosphate ⇌ AMP + H+ + 5-Phospho-alpha-D-ribose 1-diphosphate | cytosol | 2.7.6.1 | WP_088969711.1 or WP_088973036.1 | -
ATP phosphoribosyltransferase | ATP + 5-Phospho-alpha-D-ribose 1-diphosphate → Diphosphate + 1-(5-Phosphoribosyl)-ATP | cytosol | 2.4.2.17 | WP_088970978.1 | -
Phosphoribosyl-ATP pyrophosphatase | H2O + 1-(5-Phosphoribosyl)-ATP → H+ + Diphosphate + 1-(5-Phosphoribosyl)-AMP | cytosol | 3.6.1.31 | WP_088973679.1 | -
Phosphoribosyl-AMP cyclohydrolase | H2O + 1-(5-Phosphoribosyl)-AMP → 1-(5-Phosphoribosyl)-5-[(5-phosphoribosylamino)methylideneamino]imidazole-4-carboxamide | cytosol | 3.5.4.19 | WP_088972316.1 | -
1-(5-phosphoribosyl)-5-[(5-phosphoribosylamino)methylideneamino)imidazole-4-carboxamide isomerase | 1-(5-Phosphoribosyl)-5-[(5-phosphoribosylamino)methylideneamino]imidazole-4-carboxamide ⇌ 5-[(5-phospho-1-deoxyribulos-1-ylamino)methylideneamino]-1-(5-phosphoribosyl)imidazole-4-carboxamide | cytosol | 5.3.1.16 | WP_088972336.1 | -
Imidazole-glycerol-3-phosphate synthase | L-Glutamine + 5-[(5-phospho-1-deoxyribulos-1-ylamino)methylideneamino]-1-(5-phosphoribosyl)imidazole-4-carboxamide → 5-Amino-1-(5-Phospho-D-ribosyl)imidazole-4-carboxamide + D-erythro-1-(Imidazol-4-yl)glycerol 3-phosphate + L-Glutamate + H+ | cytosol | 4.1.3.- | WP_088972332.1 | -
Imidazoleglycerol-phosphate dehydratase | D-erythro-1-(Imidazol-4-yl)glycerol 3-phosphate → H2O + 3-(Imidazol-4-yl)-2-oxopropyl phosphate | cytosol | 4.2.1.19 | WP_088972339.1 | -
Histidinol-phosphate transaminase | L-Glutamate + 3-(Imidazol-4-yl)-2-oxopropyl phosphate → 2-Oxoglutarate + L-Histidinol phosphate | cytosol | 2.6.1.9 | WP_088968740.1 or WP_088972340.1 or WP_088972811.1 | -
Histidinol-phosphatase | H2O + L-Histidinol phosphate → L-Histidinol + Phosphate | cytosol | 3.1.3.15 | WP_088970726.1 or WP_088973028.1 | -
Histidinol dehydrogenase | H2O + L-Histidinol + 2 NAD+ → 3 H+ + L-Histidine + 2 NADH | cytosol | 1.1.1.23 | WP_088972341.1 | -
Histidase r | L-Histidine → Ammonium + Urocanate | cytosol | 4.3.1.3 | WP_088973555.1 | -
Urocanase | H2O + Urocanate → 4-Imidazolone-5-propanoate | cytosol | 4.2.1.49 | WP_088970105.1 | -
Imidazolonepropionase | H2O + 4-Imidazolone-5-propanoate → H+ + N-Formimidoyl-L-glutamate | cytosol | 3.5.2.7 | WP_088970102.1 | -
FORGLUIH | 2 H+ + H2O + N-Formimidoyl-L-glutamate → Ammonia + N-Formyl-L-glutamate | cytosol | 3.5.3.13 | WP_088970103.1 | -
N-Formyl-L-glutamate amidohydrolase | H2O + N-Formyl-L-glutamate → Formate + L-Glutamate + 2 H+ | cytosol | 3.5.1.68 | - | -

Genes: WP_088970104.1, WP_088970978.1, WP_088970103.1, WP_088973555.1, WP_088972341.1, WP_088970726.1, WP_088973028.1, WP_088968740.1, WP_088972340.1, WP_088972811.1, WP_088972332.1, WP_088972339.1, WP_088970102.1, WP_088972316.1, WP_088973679.1, WP_088972336.1, WP_088969711.1, WP_088973036.1, WP_088970105.1

Subsystem: Histidine metabolism